Organism: Qiania dongpingensis. Proteins placed by automatic annotation (unreviewed entries).

Sub-pathway: GMP from XMP (L-Gln route)
Step 1 of 1: GMP synthase (glutamine-hydrolyzing) (EC 6.3.5.2). Genes: guaA (H9Q78_11820, A0A7G9G8C8)
  XMP + L-glutamine + ATP + H2O = GMP + L-glutamate + AMP + diphosphate + 2 H(+) [RHEA:11680]

Not placed at a step:
Other members. Genes: guaA (H9Q78_11955, A0A7G9G2W5)

Pathway: GMP biosynthesis (purine metabolism) in Qiania dongpingensis.
